Propanoate degradation in Oceanospirillum multiglobuliferum

Class: Organic acid metabolism. Proteins placed by automatic annotation (unreviewed entries).

Member: aconitate hydratase (EC 4.2.1.3); 2-methylisocitrate dehydratase (EC 4.2.1.99). Genes: BTE48_09355 (A0A1T4PQS7)
  citrate = D-threo-isocitrate [RHEA:10336]
  (2S,3R)-3-hydroxybutane-1,2,3-tricarboxylate = 2-methyl-cis-aconitate + H2O [RHEA:17941]
Member: methylisocitrate lyase (EC 4.1.3.30). Genes: prpB (BTE48_05270, A0A1T4KBN3)
  (2S,3R)-3-hydroxybutane-1,2,3-tricarboxylate = pyruvate + succinate [RHEA:16809]
